# Efferocytosis - Pseudomonas kielensis
KEGG pathway pkj04148
Organism: Pseudomonas kielensis (Prokaryotes > Bacteria > other Gammaproteobacteria > Pseudomonas)
The steps and any description are KEGG's general ones. This genome's genes are matched to them by orthology.
Class: Cellular Processes > Transport and catabolism

Genes:
  Q1W70_06190: type III PLP-dependent enzyme [K01581; EC 4.1.1.17]
  petA (Q1W70_14940): ubiquinol-cytochrome c reductase iron-sulfur subunit [K00411; EC 7.1.1.8]
